Organism: Zoysia japonica ssp. nagirizaki
Source: MapMan bin assignment (PLAZA 5.0)

UDP-dependent glycosyl transferase (1):
Zjn_sc00004.1.g06980.1.am.mk

Dehydrogenase (13):
Zjn_sc00009.1.g01300.1.sm.mkhc, Zjn_sc00004.1.g04850.1.am.mk, Zjn_sc00015.1.g02900.1.am.mk, Zjn_sc00040.1.g01480.1.sm.mkhc, Zjn_sc00005.1.g03820.1.am.mk, Zjn_sc00005.1.g03100.1.am.mk, Zjn_sc00009.1.g10250.1.sm.mkhc, Zjn_sc00017.1.g06700.1.sm.mk, Zjn_sc00011.1.g07710.1.am.mk, Zjn_sc00045.1.g00410.1.am.mk, Zjn_sc00069.1.g02990.1.am.mk, Zjn_sc00011.1.g06940.1.am.mk, Zjn_sc00106.1.g01680.1.am.mk

MapMan bin: Phytohormone action > cytokinin > conjugation and degradation
Identifier: 11.4.3
Parent bin: Phytohormone action > cytokinin
Child terms with annotated genes: Phytohormone action > cytokinin > conjugation and degradation > UDP-dependent glycosyl transferase (1); Phytohormone action > cytokinin > conjugation and degradation > cytokinin dehydrogenase (13)
